Fatty Acid Degradation in Methanocella conradii HZ254
Subsystem of KBase model GCF_000251105.1, a genome-scale metabolic model of Methanocella conradii HZ254. It holds 4 reactions and 3 genes.
The model file names no subsystems; reactions are grouped by the subsystem or pathway that their identifiers have in BiGG, VMH, KEGG or MetaCyc, so a group may be only a fragment of its pathway.

- NAD + (S)-3-Hydroxybutyryl-CoA <=> NADH + H+ + Acetoacetyl-CoA in the cytosol. (S)-3-Hydroxybutanoyl-CoA:NAD+ oxidoreductase (EC 1.1.1.211, 1.1.1.35), encoded by MTC_RS07245.
- 2 Acetyl-CoA <=> CoA + Acetoacetyl-CoA in the cytosol. Acetyl-CoA:acetyl-CoA C-acetyltransferase (EC 2.3.1.9), encoded by MTC_RS07250 or MTC_RS12205.
- 6 NADH + 7 Acetyl-CoA + 5 H2O2 + 7 H+ => 6 H2O + 6 NAD + 5 O2 + 6 CoA + Tetradecenoyl-CoA in the cytosol. Fatty acid oxidation (double bond on odd num. carbon), peroxisomal, no gene assigned.
- 8 NADH + 9 Acetyl-CoA + 7 H2O2 + 9 H+ => 8 H2O + 8 NAD + 7 O2 + 8 CoA + Octadecenoyl-CoA in the cytosol. Fatty acid oxidation (double bond on odd num. carbon), peroxisomal, no gene assigned.